Staurosporine biosynthesis - Metarhizium robertsii
KEGG pathway maj00404
Organism: Metarhizium robertsii (Eukaryotes > Fungi > Ascomycetes > Sordariomycetes)
Projected from a reference pathway through KEGG orthologs, so not all of it need apply to this organism.
Class: Metabolism > Biosynthesis of other secondary metabolites

Reactions
  Roquefortine D <=> Roquefortine C (R12440, EC 1.-.-.-). Catalysed by gliotoxin/aspirochlorine/mycotoxins biosynthesis cytochrome P450 monooxygenase: MAA_00972.
  Histidyltryptophyldiketopiperazine <=> Dehydrohistidyltryptophyldiketopiperazine (R12438, EC 1.-.-.-). Catalysed by gliotoxin/aspirochlorine/mycotoxins biosynthesis cytochrome P450 monooxygenase: MAA_00972.
